Purine biosynthesis in Leptogranulimonas caecicola TOC12

Genome GCF_023168405.1 (Actinomycetota); 14 of 20 orthologous groups present.

- PurF, Glutamine phosphoribosylpyrophosphate amidotransferase (COG0034; EC 2.4.2.14): OR601_RS00210 (WP_265591769.1, 525 aa)
  5-phospho-beta-D-ribosylamine + L-glutamate + diphosphate = 5-phospho-alpha-D-ribose 1-diphosphate + L-glutamine + H2O
- PurD, Phosphoribosylamine-glycine ligase (COG0151; EC 6.3.4.13): OR601_RS00145 (WP_265591757.1, 428 aa)
  5-phospho-beta-D-ribosylamine + glycine + ATP = N(1)-(5-phospho-beta-D-ribosyl)glycinamide + ADP + phosphate + H(+)
- PurN, Folate-dependent phosphoribosylglycinamide formyltransferase (COG0299; EC 2.1.2.2): OR601_RS00270 (WP_136011708.1, 204 aa)
  N(1)-(5-phospho-beta-D-ribosyl)glycinamide + (6R)-10-formyltetrahydrofolate = N(2)-formyl-N(1)-(5-phospho-beta-D-ribosyl)glycinamide + (6S)-5,6,7,8-tetrahydrofolate + H(+)
- PurL1, Phosphoribosylformylglycinamidine (FGAM) synthase, synthetase domain (COG0046; EC 6.3.5.3): OR601_RS01670 (WP_265591994.1, 1255 aa)
  N(2)-formyl-N(1)-(5-phospho-beta-D-ribosyl)glycinamide + L-glutamine + ATP + H2O = 2-formamido-N(1)-(5-O-phospho-beta-D-ribosyl)acetamidine + L-glutamate + ADP + phosphate + H(+)
- PurL2, Phosphoribosylformylglycinamidine (FGAM) synthase, glutamine amidotransferase domain (COG0047; EC 6.3.5.3): OR601_RS01670 (WP_265591994.1, 1255 aa)
  N(2)-formyl-N(1)-(5-phospho-beta-D-ribosyl)glycinamide + L-glutamine + ATP + H2O = 2-formamido-N(1)-(5-O-phospho-beta-D-ribosyl)acetamidine + L-glutamate + ADP + phosphate + H(+)
- PurM, Phosphoribosylaminoimidazole (AIR) synthetase (COG0150; EC 6.3.3.1): OR601_RS00215 (WP_265591770.1, 355 aa)
  2-formamido-N(1)-(5-O-phospho-beta-D-ribosyl)acetamidine + ATP = 5-amino-1-(5-phospho-beta-D-ribosyl)imidazole + ADP + phosphate + H(+)
- PurE, Phosphoribosylcarboxyaminoimidazole (NCAIR) mutase (COG0041; EC 5.4.99.18): OR601_RS00195 (WP_265591766.1, 151 aa)
  5-carboxyamino-1-(5-phospho-D-ribosyl)imidazole + H(+) = 5-amino-1-(5-phospho-D-ribosyl)imidazole-4-carboxylate
- PurC, Phosphoribosylaminoimidazole-succinocarboxamide (SAICAR) synthase (COG0152; EC 6.3.2.6): OR601_RS08465 (WP_265591721.1, 294 aa)
  5-amino-1-(5-phospho-D-ribosyl)imidazole-4-carboxylate + L-aspartate + ATP = (2S)-2-[5-amino-1-(5-phospho-beta-D-ribosyl)imidazole-4-carboxamido]succinate + ADP + phosphate + 2 H(+)
- PurB, Adenylosuccinate lyase (COG0015; EC 4.3.2.2): OR601_RS08495 (WP_265592399.1, 449 aa)
  (1) N(6)-(1,2-dicarboxyethyl)-AMP = fumarate + AMP. (2) (2S)-2-[5-amino-1-(5-phospho-beta-D-ribosyl)imidazole-4-carboxamido]succinate = 5-amino-1-(5-phospho-beta-D-ribosyl)imidazole-4-carboxamide + fumarate
- PurH, Phosphoribosylaminoimidazolecarboxamide formyltransferase (AICAR transformylase) (COG0138; EC 2.1.2.3): OR601_RS08270 (WP_265591691.1, 533 aa)
  (6R)-10-formyltetrahydrofolate + 5-amino-1-(5-phospho-beta-D-ribosyl)imidazole-4-carboxamide = 5-formamido-1-(5-phospho-D-ribosyl)imidazole-4-carboxamide + (6S)-5,6,7,8-tetrahydrofolate
- PurA, Adenylosuccinate synthase (COG0104; EC 6.3.4.4): OR601_RS00135 (WP_136011733.1, 428 aa)
  IMP + L-aspartate + GTP = N(6)-(1,2-dicarboxyethyl)-AMP + GDP + phosphate + 2 H(+)
- GuaB, IMP dehydrogenase/GMP reductase (COG0516; EC 1.1.1.205): OR601_RS03845 (WP_136012837.1, 504 aa)
  IMP + NAD(+) + H2O = XMP + NADH + H(+)
- GuaA1, GMP synthase, glutamine amidotransferase domain (COG0518; EC 6.3.5.2): OR601_RS01690 (WP_265591997.1, 529 aa)
  XMP + L-glutamine + ATP + H2O = GMP + L-glutamate + AMP + diphosphate + 2 H(+)
- GuaA2, GMP synthase, PP-ATPase domain/subunit (COG0519; EC 6.3.5.2): OR601_RS01690 (WP_265591997.1, 529 aa)
  XMP + L-glutamine + ATP + H2O = GMP + L-glutamate + AMP + diphosphate + 2 H(+)
Not found in this genome: PurT (COG0027), PurU (COG0788), PurS (COG1828), PurK (COG0026), PurP (COG1759), PurO (COG3363)
